Gut microbiome atlas model msp_1332: Riboflavin metabolism
Organism: unclassified Christensenellaceae-Catabacteriaceae (metagenomic species pangenome msp_1332)
3 reactions.
The model file names no subsystems; reactions are grouped by the subsystem or pathway that their identifiers have in BiGG, VMH, KEGG or MetaCyc, so a group may be only a fragment of its pathway.

reaction | equation | compartment | EC | gene rule | PMID
ATP:riboflavin 5'-phosphotransferase | ATP + Riboflavin → ADP + FMN | cytosol | 2.7.1.26 | - | -
ATP:FMN adenylyltransferase | ATP + FMN → PPi + FAD | cytosol | 2.7.7.2 | - | -
pyrimidine phosphatase | H2O + 5-Amino-6--5-phosphoribitylaminouracil → Phosphate + H+ + 4--1-D-Ribitylamino-5-aminouracil | cytosol | 3.1.3.- | - | -